Pathway: Lipoic acid metabolism - Lysinibacillus capsici
KEGG pathway lcap00785
Organism: Lysinibacillus capsici (Prokaryotes > Bacteria > Bacilli > Lysinibacillus)
Projected from a reference pathway through KEGG orthologs, so not all of it need apply to this organism.
Class: Metabolism > Metabolism of cofactors and vitamins

## Pyruvate oxidation, pyruvate => acetyl-CoA (module M00307, complete in this genome)
(1) Pyruvate + Thiamin diphosphate => 2-(alpha-Hydroxyethyl)thiamine diphosphate. Pyruvate + Thiamin diphosphate <=> 2-(alpha-Hydroxyethyl)thiamine diphosphate + CO2 (R00014, EC 1.2.4.1). Catalysed by pyruvate dehydrogenase E1 component subunit alpha: pdhA (ICJ70_20145); pyruvate dehydrogenase E1 component subunit beta: ICJ70_20140.
(2) 2-(alpha-Hydroxyethyl)thiamine diphosphate + Enzyme N6-(lipoyl)lysine <=> [Dihydrolipoyllysine-residue acetyltransferase] S-acetyldihydrolipoyllysine + Thiamin diphosphate (R03270, EC 1.2.4.1). Catalysed by pyruvate dehydrogenase E1 component subunit alpha: pdhA; pyruvate dehydrogenase E1 component subunit beta: ICJ70_20140.
(3) [Dihydrolipoyllysine-residue acetyltransferase] S-acetyldihydrolipoyllysine => Acetyl-CoA + Enzyme N6-(dihydrolipoyl)lysine. Acetyl-CoA + Enzyme N6-(dihydrolipoyl)lysine <=> CoA + [Dihydrolipoyllysine-residue acetyltransferase] S-acetyldihydrolipoyllysine (R02569, EC 2.3.1.12). Catalysed by pyruvate dehydrogenase E2 component (dihydrolipoyllysine-residue acetyltransferase): ICJ70_20135.
* Alternative to steps 1-3: Pyruvate => Acetyl-CoA. Pyruvate + CoA + NAD+ <=> Acetyl-CoA + CO2 + NADH + H+ (R00209, EC 1.2.1.104). Catalysed by pyruvate dehydrogenase E1 component subunit alpha: pdhA; pyruvate dehydrogenase E1 component subunit beta: ICJ70_20140; dihydrolipoyl dehydrogenase: lpdA (ICJ70_09605), lpdA (ICJ70_13910), lpdA (ICJ70_20130), lpdA (ICJ70_20545); pyruvate dehydrogenase E2 component (dihydrolipoyllysine-residue acetyltransferase): ICJ70_20135.
(4) Enzyme N6-(dihydrolipoyl)lysine <=> Enzyme N6-(lipoyl)lysine. Enzyme N6-(dihydrolipoyl)lysine + NAD+ <=> Enzyme N6-(lipoyl)lysine + NADH + H+ (R07618, EC 1.8.1.4). Catalysed by dihydrolipoyl dehydrogenase: lpdA.

## Glycine cleavage system (module M00621, complete in this genome)
(1) Glycine + Lipoylprotein <=> [Protein]-S8-aminomethyldihydrolipoyllysine + CO2 (R03425, EC 1.4.4.2). Catalysed by glycine cleavage system P protein (glycine dehydrogenase) subunit 1: gcvPA (ICJ70_09295), gcvPA (ICJ70_10585); glycine cleavage system P protein (glycine dehydrogenase) subunit 2: gcvPB (ICJ70_09300), gcvPB (ICJ70_10590).
(2) [Protein]-S8-aminomethyldihydrolipoyllysine + Tetrahydrofolate <=> Dihydrolipoylprotein + 5,10-Methylenetetrahydrofolate + Ammonia (R04125, EC 2.1.2.10). Catalysed by glycine cleavage system T protein (aminomethyltransferase): gcvT (ICJ70_09290).
(3) Dihydrolipoylprotein <=> Lipoylprotein. Dihydrolipoylprotein + NAD+ <=> Lipoylprotein + NADH + H+ (R03815, EC 1.8.1.4). Catalysed by dihydrolipoyl dehydrogenase: lpdA.
(4) From the substrate of step 2: Glycine + Tetrahydrofolate => Ammonia + 5,10-Methylenetetrahydrofolate. Glycine + Tetrahydrofolate + NAD+ <=> 5,10-Methylenetetrahydrofolate + Ammonia + CO2 + NADH + H+ (R01221, EC 1.4.1.27). Catalysed by glycine cleavage system P protein (glycine dehydrogenase) subunit 1: gcvPA; glycine cleavage system P protein (glycine dehydrogenase) subunit 2: gcvPB; dihydrolipoyl dehydrogenase: lpdA; glycine cleavage system T protein (aminomethyltransferase): gcvT; glycine cleavage system H protein: gcvH (ICJ70_05680).

## Lipoic acid biosynthesis, animals and bacteria, octanoyl-ACP => dihydrolipoyl-H => dihydrolipoyl-E2 (module M00883, complete in this genome)
(1) Octanoyl-[acp] => [Glycine cleavage system H]-N6-octanoyl-L-lysine. Octanoyl-[acp] + Glycine cleavage system H <=> [Glycine cleavage system H]-N6-octanoyl-L-lysine + Acyl-carrier protein (R12428, EC 2.3.1.181). Catalysed by lipoyl(octanoyl) transferase: ICJ70_09365.
(2) [Glycine cleavage system H]-N6-octanoyl-L-lysine => Dihydrolipoylprotein. [Glycine cleavage system H]-N6-octanoyl-L-lysine + [Fe-S] cluster scaffold protein carrying a [4Fe-4S]2+ cluster + 2 S-Adenosyl-L-methionine + 2 Reduced [2Fe-2S] ferredoxin + 8 H+ <=> Dihydrolipoylprotein + [Fe-S] cluster scaffold protein + 2 Hydrogen sulfide + 4 Fe2+ + 2 L-Methionine + 2 5'-Deoxyadenosine + 2 Oxidized [2Fe-2S] ferredoxin (R12424, EC 2.8.1.8). Catalysed by lipoyl synthase: lipA (ICJ70_05805).
(3) Dihydrolipoylprotein => Enzyme N6-(dihydrolipoyl)lysine. Dihydrolipoylprotein + Lipoyl-carrier protein E2 <=> Glycine cleavage system H + Enzyme N6-(dihydrolipoyl)lysine (R12432, EC 2.3.1.204). Catalysed by lipoyl-[GcvH]:protein N-lipoyltransferase: ICJ70_21900.

## Further reactions
* [Lipoyl-carrier protein E2]-N6-octanoyl-L-lysine => Enzyme N6-(dihydrolipoyl)lysine. [Lipoyl-carrier protein E2]-N6-octanoyl-L-lysine + [Fe-S] cluster scaffold protein carrying a [4Fe-4S]2+ cluster + 2 S-Adenosyl-L-methionine + 2 Reduced [2Fe-2S] ferredoxin + 8 H+ <=> Enzyme N6-(dihydrolipoyl)lysine + [Fe-S] cluster scaffold protein + 2 Hydrogen sulfide + 4 Fe2+ + 2 L-Methionine + 2 5'-Deoxyadenosine + 2 Oxidized [2Fe-2S] ferredoxin (R12423, EC 2.8.1.8). Catalysed by lipoyl synthase: lipA.
* Links Enzyme N6-(dihydrolipoyl)lysine + 2-Methylpropanoyl-CoA and [Dihydrolipoyllysine-residue (2-methylpropanoyl)transferase] S-(2-methylpropanoyl)dihydrolipoyllysine. 2-Methylpropanoyl-CoA + Enzyme N6-(dihydrolipoyl)lysine <=> CoA + [Dihydrolipoyllysine-residue (2-methylpropanoyl)transferase] S-(2-methylpropanoyl)dihydrolipoyllysine (R02662, EC 2.3.1.168). Catalysed by 2-oxoisovalerate dehydrogenase E2 component (dihydrolipoyl transacylase): ICJ70_09620.
* Links Enzyme N6-(dihydrolipoyl)lysine + (S)-2-Methylbutanoyl-CoA and [Dihydrolipoyllysine-residue (2-methylpropanoyl)transferase] S-(2-methylbutanoyl)dihydrolipoyllysine. (S)-2-Methylbutanoyl-CoA + Enzyme N6-(dihydrolipoyl)lysine <=> CoA + [Dihydrolipoyllysine-residue (2-methylpropanoyl)transferase] S-(2-methylbutanoyl)dihydrolipoyllysine (R03174, EC 2.3.1.168). Catalysed by 2-oxoisovalerate dehydrogenase E2 component (dihydrolipoyl transacylase): ICJ70_09620.
* Links Enzyme N6-(dihydrolipoyl)lysine + 3-Methylbutanoyl-CoA and [Dihydrolipoyllysine-residue (2-methylpropanoyl)transferase] S-(3-methylbutanoyl)dihydrolipoyllysine. 3-Methylbutanoyl-CoA + Enzyme N6-(dihydrolipoyl)lysine <=> CoA + [Dihydrolipoyllysine-residue (2-methylpropanoyl)transferase] S-(3-methylbutanoyl)dihydrolipoyllysine (R04097, EC 2.3.1.168). Catalysed by 2-oxoisovalerate dehydrogenase E2 component (dihydrolipoyl transacylase): ICJ70_09620.
* 2-Oxoglutarate + Thiamin diphosphate => 3-Carboxy-1-hydroxypropyl-ThPP. 2-Oxoglutarate + Thiamin diphosphate <=> 3-Carboxy-1-hydroxypropyl-ThPP + CO2 (R00621, EC 1.2.4.2). Catalysed by 2-oxoglutarate dehydrogenase E1 component: ICJ70_12840.
* 3-Carboxy-1-hydroxypropyl-ThPP + Enzyme N6-(lipoyl)lysine <=> [Dihydrolipoyllysine-residue succinyltransferase] S-succinyldihydrolipoyllysine + Thiamin diphosphate (R03316, EC 1.2.4.2). Catalysed by 2-oxoglutarate dehydrogenase E1 component: ICJ70_12840.
* Links Thiamin diphosphate + 3-Methyl-2-oxobutanoic acid and 2-Methyl-1-hydroxypropyl-ThPP. 3-Methyl-2-oxobutanoic acid + Thiamin diphosphate <=> 2-Methyl-1-hydroxypropyl-ThPP + CO2 (R07599, EC 1.2.4.4). Catalysed by 2-oxoisovalerate dehydrogenase E1 component subunit alpha: ICJ70_09610; 2-oxoisovalerate dehydrogenase E1 component subunit beta: ICJ70_09615.
* Links 2-Methyl-1-hydroxypropyl-ThPP + Enzyme N6-(lipoyl)lysine and Thiamin diphosphate + [Dihydrolipoyllysine-residue (2-methylpropanoyl)transferase] S-(2-methylpropanoyl)dihydrolipoyllysine. 2-Methyl-1-hydroxypropyl-ThPP + Enzyme N6-(lipoyl)lysine <=> [Dihydrolipoyllysine-residue (2-methylpropanoyl)transferase] S-(2-methylpropanoyl)dihydrolipoyllysine + Thiamin diphosphate (R07600, EC 1.2.4.4). Catalysed by 2-oxoisovalerate dehydrogenase E1 component subunit alpha: ICJ70_09610; 2-oxoisovalerate dehydrogenase E1 component subunit beta: ICJ70_09615.
* Links Thiamin diphosphate + 4-Methyl-2-oxopentanoate and 3-Methyl-1-hydroxybutyl-ThPP. 4-Methyl-2-oxopentanoate + Thiamin diphosphate <=> 3-Methyl-1-hydroxybutyl-ThPP + CO2 (R07601, EC 1.2.4.4). Catalysed by 2-oxoisovalerate dehydrogenase E1 component subunit alpha: ICJ70_09610; 2-oxoisovalerate dehydrogenase E1 component subunit beta: ICJ70_09615.
* Links 3-Methyl-1-hydroxybutyl-ThPP + Enzyme N6-(lipoyl)lysine and Thiamin diphosphate + [Dihydrolipoyllysine-residue (2-methylpropanoyl)transferase] S-(3-methylbutanoyl)dihydrolipoyllysine. 3-Methyl-1-hydroxybutyl-ThPP + Enzyme N6-(lipoyl)lysine <=> [Dihydrolipoyllysine-residue (2-methylpropanoyl)transferase] S-(3-methylbutanoyl)dihydrolipoyllysine + Thiamin diphosphate (R07602, EC 1.2.4.4). Catalysed by 2-oxoisovalerate dehydrogenase E1 component subunit alpha: ICJ70_09610; 2-oxoisovalerate dehydrogenase E1 component subunit beta: ICJ70_09615.
* Links Thiamin diphosphate + (S)-3-Methyl-2-oxopentanoic acid and 2-Methyl-1-hydroxybutyl-ThPP. (S)-3-Methyl-2-oxopentanoic acid + Thiamin diphosphate <=> 2-Methyl-1-hydroxybutyl-ThPP + CO2 (R07603, EC 1.2.4.4). Catalysed by 2-oxoisovalerate dehydrogenase E1 component subunit alpha: ICJ70_09610; 2-oxoisovalerate dehydrogenase E1 component subunit beta: ICJ70_09615.
* Links 2-Methyl-1-hydroxybutyl-ThPP + Enzyme N6-(lipoyl)lysine and Thiamin diphosphate + [Dihydrolipoyllysine-residue (2-methylpropanoyl)transferase] S-(2-methylbutanoyl)dihydrolipoyllysine. 2-Methyl-1-hydroxybutyl-ThPP + Enzyme N6-(lipoyl)lysine <=> [Dihydrolipoyllysine-residue (2-methylpropanoyl)transferase] S-(2-methylbutanoyl)dihydrolipoyllysine + Thiamin diphosphate (R07604, EC 1.2.4.4). Catalysed by 2-oxoisovalerate dehydrogenase E1 component subunit alpha: ICJ70_09610; 2-oxoisovalerate dehydrogenase E1 component subunit beta: ICJ70_09615.
* [Dihydrolipoyllysine-residue succinyltransferase] S-glutaryldihydrolipoyllysine => Enzyme N6-(dihydrolipoyl)lysine + Glutaryl-CoA. Glutaryl-CoA + Enzyme N6-(dihydrolipoyl)lysine <=> CoA + [Dihydrolipoyllysine-residue succinyltransferase] S-glutaryldihydrolipoyllysine (R02571, EC 2.3.1.61). Catalysed by 2-oxoglutarate dehydrogenase E2 component (dihydrolipoamide succinyltransferase): odhB (ICJ70_12835).
* [Dihydrolipoyllysine-residue succinyltransferase] S-succinyldihydrolipoyllysine => Succinyl-CoA + Enzyme N6-(dihydrolipoyl)lysine. Succinyl-CoA + Enzyme N6-(dihydrolipoyl)lysine <=> CoA + [Dihydrolipoyllysine-residue succinyltransferase] S-succinyldihydrolipoyllysine (R02570, EC 2.3.1.61). Catalysed by 2-oxoglutarate dehydrogenase E2 component (dihydrolipoamide succinyltransferase): odhB.
* (R)-Lipoate => Lipoyl-AMP. ATP + (R)-Lipoate <=> Diphosphate + Lipoyl-AMP (R07770, EC 6.3.1.20). Catalysed by lipoate---protein ligase: ICJ70_04870.
* Octanoic acid => [Lipoyl-carrier protein E2]-N6-octanoyl-L-lysine. ATP + Octanoic acid + Lipoyl-carrier protein E2 <=> [Lipoyl-carrier protein E2]-N6-octanoyl-L-lysine + AMP + Diphosphate (R12429, EC 6.3.1.20). Catalysed by lipoate---protein ligase: ICJ70_04870.
* (R)-Lipoate => Lipoylprotein. ATP + (R)-Lipoate + Glycine cleavage system H <=> Lipoylprotein + AMP + Diphosphate (R12433, EC 6.3.1.20). Catalysed by lipoate---protein ligase: ICJ70_04870.
* Dihydrolipoate => Dihydrolipoyl-AMP. ATP + Dihydrolipoate <=> Dihydrolipoyl-AMP + Diphosphate (R12434). Catalysed by lipoate---protein ligase: ICJ70_04870.
* (R)-Lipoate => Enzyme N6-(lipoyl)lysine. ATP + (R)-Lipoate + Lipoyl-carrier protein E2 <=> Enzyme N6-(lipoyl)lysine + AMP + Diphosphate (R12449, EC 6.3.1.20). Catalysed by lipoate---protein ligase: ICJ70_04870.

## Modules complete in this genome
* Glycine cleavage system (M00621)
* Pyruvate oxidation, pyruvate => acetyl-CoA (M00307)
* Lipoic acid biosynthesis, animals and bacteria, octanoyl-ACP => dihydrolipoyl-H => dihydrolipoyl-E2 (M00883)
